Organism: Aspergillus ruber CBS 135680. Proteins placed by automatic annotation (unreviewed entries).

Member: cytochrome-c oxidase (EC 7.1.1.9). Genes: EURHEDRAFT_421528 (A0A017RZ27)
  4 Fe(II)-[cytochrome c] + O2 + 8 H(+)(in) = 4 Fe(III)-[cytochrome c] + 2 H2O + 4 H(+)(out) [RHEA:11436]
Other members. Genes: EURHEDRAFT_488358 (A0A017S155), EURHEDRAFT_409216 (A0A017SMQ5), EURHEDRAFT_528481 (A0A017SQR1)

Pathway: oxidative phosphorylation (energy metabolism) in Aspergillus ruber CBS 135680.
